# Cell wall organisation > sporopollenin > export > sporopollenin precursor exporter

Organism: Spirodela polyrhiza
Source: MapMan bin assignment (MapMan store resource 545)

Genes assigned to this bin (1):
- spipo25g0019600

Identifier: 21.8.2.1
Parent bin: Cell wall organisation > sporopollenin > export
